# RNA processing > RNA surveillance > exosome complex > associated co-factor activities > SUPERKILLER (SKI) regulation complex > component SKI3

Organism: Spirodela polyrhiza
Source: MapMan bin assignment (PLAZA 5.0)

Genes assigned to this bin (1):
- Spipo12G0041400

Identifier: 16.4.1.2.6.2
Parent bin: RNA processing > RNA surveillance > exosome complex > associated co-factor activities > SUPERKILLER (SKI) regulation complex
